# Protein biosynthesis > ribosome biogenesis > large ribosomal subunit (LSU) > LSU processome > pre-60S ribosomal subunit nuclear assembly > ARPF2-ARRS1 assembly complex > component ARRS1

Organism: Triticum aestivum
Source: MapMan bin assignment (PLAZA 5.0)

Genes assigned to this bin (5):
LOC123107573, LOC123136005, LOC123188799, LOC123180189, LOC123132018

Identifier: 17.1.2.2.1.11.2
Parent bin: Protein biosynthesis > ribosome biogenesis > large ribosomal subunit (LSU) > LSU processome > pre-60S ribosomal subunit nuclear assembly > ARPF2-ARRS1 assembly complex
